Organism: Zea mays Oh7B
Source: MaizeGDB_E2P2_Oh7B E2P2 pathway table (computationally predicted pathway/genome database)

Steps:
1. a 2,3,4-saturated fatty acyl CoA + H2O => a 2,3,4-saturated fatty acid + coenzyme A + H+ (EC 3.1.2.20; location: periplasm (sensu Gram-negative Bacteria), cytosol)
   enzyme: acyl-CoA hydrolase, encoded by Zm00038ab105040, Zm00038ab148220, Zm00038ab439800

Genes (3): Zm00038ab105040, Zm00038ab148220, Zm00038ab439800

The pathway described above is: acyl-CoA hydrolysis

Identifier: PWY-5148
Synonyms: acyl-CoA thioesterase pathway
Pathway class: Fatty Acid and Lipid Biosynthesis
Evidence in the reference record: experimental

Summary (from the reference record of this pathway):
Acyl-CoA thioesterase hydrolyzes fatty acyl-CoAs to free fatty acids. In eukaryotes, the enzyme activity has been detected in the cytosol, ER, mitochondrion and peroxisome. In prokaryotes, the enzymes activity is localized in the periplasm and cytosol. The physiological roles of acyl-CoA thioesterase remain unclear. Works in animal and yeast shed some preliminary clue about the involvement of the enzyme in fatty acid oxidation. ACH2 is the first cloned plant acyl-CoA thioesterase[PMID 14660652]. The gene is highly expressed in mature tissues rather than in germinating seedlings where fatty acid beta-oxidation predominantly occurs. It indicates the role of ACH2 is not linked to fatty acid oxidation.
